MapMan bin: Vesicle trafficking > post-Golgi trafficking > clathrin coated vesicle (CCV) machinery > clathrin triskelion structure
Species: Lolium perenne
Database: MapMan bin assignment (PLAZA 5.0)
Identifier: 22.3.1.1
Parent bin: Vesicle trafficking > post-Golgi trafficking > clathrin coated vesicle (CCV) machinery
Child terms with annotated genes: Vesicle trafficking > post-Golgi trafficking > clathrin coated vesicle (CCV) machinery > clathrin triskelion structure > heavy chain (2); Vesicle trafficking > post-Golgi trafficking > clathrin coated vesicle (CCV) machinery > clathrin triskelion structure > light chain (3)

Vesicle trafficking > post-Golgi trafficking > clathrin coated vesicle (CCV) machinery > clathrin triskelion structure > heavy chain (2):
V3.Lp_chr4_0G13250, V3.Lp_chr5_0G9158

Vesicle trafficking > post-Golgi trafficking > clathrin coated vesicle (CCV) machinery > clathrin triskelion structure > light chain (3):
V3.Lp_chr1_0G3980, V3.Lp_chr2_0G8986, V3.Lp_chr4_0G6718
